Pentose phosphate pathway in Methanococcus voltae A3

Class: Carbohydrate degradation. Proteins placed by automatic annotation (unreviewed entries).

Sub-pathway: D-ribose 5-phosphate from D-ribulose 5-phosphate (non-oxidative stage)
Step 1 of 1: ribose-5-phosphate isomerase (EC 5.3.1.6). Genes: rpiA (Mvol_0380, D7DSD0)
  aldehydo-D-ribose 5-phosphate = D-ribulose 5-phosphate [RHEA:14657]

Sub-pathway: D-glyceraldehyde 3-phosphate and beta-D-fructose 6-phosphate from D-ribose 5-phosphate and D-xylulose 5-phosphate (non-oxidative stage)
Step 2 of 3: transaldolase (EC 2.2.1.2). Genes: tal (Mvol_0133, D7DRN3)
  D-sedoheptulose 7-phosphate + D-glyceraldehyde 3-phosphate = D-erythrose 4-phosphate + beta-D-fructose 6-phosphate [RHEA:17053]
